Organism: Paragemmobacter kunshanensis. Proteins placed by automatic annotation (unreviewed entries).

Member: thymidylate synthase (EC 2.1.1.45). Genes: thyA (G5V65_02610, A0A6M1U4I9)
  dUMP + (6R)-5,10-methylene-5,6,7,8-tetrahydrofolate = 7,8-dihydrofolate + dTMP [RHEA:12104]

Pathway: dTTP biosynthesis (pyrimidine metabolism) in Paragemmobacter kunshanensis.
